Carbon fixation in photosynthetic organisms - Tenacibaculum tangerinum
KEGG pathway ttg00710
Organism: Tenacibaculum tangerinum (Prokaryotes > Bacteria > Bacteroidota > Tenacibaculum)
Derived from the reference map by orthology, which does not show that the pathway is active here.
Only part of this genome's gene assignments is listed here.
Class: Metabolism > Energy metabolism

[CAM (Crassulacean acid metabolism), dark (module M00168, complete in this genome)]
1) Phosphoenolpyruvate + CO2 => Oxaloacetate. Orthophosphate + Oxaloacetate <=> H2O + Phosphoenolpyruvate + CO2 (R00345, EC 4.1.1.31). Catalysed by phosphoenolpyruvate carboxylase: P8625_07665.
2) Oxaloacetate => (S)-Malate. (S)-Malate + NAD+ <=> Oxaloacetate + NADH + H+ (R00342, EC 1.1.1.37). Catalysed by malate dehydrogenase: mdh (P8625_14795).

[Reductive pentose phosphate cycle (Calvin cycle) (module M00165, partly present)]
1) CO2 + D-Ribulose 1,5-bisphosphate => 3-Phospho-D-glycerate. Reaction R00024.
2) 3-Phospho-D-glycerate => 3-Phospho-D-glyceroyl phosphate. ATP + 3-Phospho-D-glycerate <=> ADP + 3-Phospho-D-glyceroyl phosphate (R01512, EC 2.7.2.3). Catalysed by phosphoglycerate kinase: P8625_11935.
3) 3-Phospho-D-glyceroyl phosphate => D-Glyceraldehyde 3-phosphate. D-Glyceraldehyde 3-phosphate + Orthophosphate + NAD+ <=> 3-Phospho-D-glyceroyl phosphate + NADH + H+ (R01061, EC 1.2.1.12). Catalysed by glyceraldehyde 3-phosphate dehydrogenase (phosphorylating): P8625_01105, gap (P8625_01770).
4) D-Glyceraldehyde 3-phosphate <=> Glycerone phosphate (R01015, EC 5.3.1.1). Catalysed by triosephosphate isomerase (TIM): tpiA (P8625_14140).
5) D-Glyceraldehyde 3-phosphate + Glycerone phosphate => D-Fructose 1,6-bisphosphate. D-Fructose 1,6-bisphosphate <=> Glycerone phosphate + D-Glyceraldehyde 3-phosphate (R01068, EC 4.1.2.13). Catalysed by fructose-bisphosphate aldolase, class II: fbaA (P8625_12860).
6) D-Fructose 1,6-bisphosphate => D-Fructose 6-phosphate. D-Fructose 1,6-bisphosphate + H2O <=> D-Fructose 6-phosphate + Orthophosphate (R00762, EC 3.1.3.11). Catalysed by fructose-1,6-bisphosphatase I: fbp (P8625_12125).
7) D-Fructose 6-phosphate + D-Glyceraldehyde 3-phosphate <=> D-Erythrose 4-phosphate + D-Xylulose 5-phosphate (R01067, EC 2.2.1.1). Catalysed by transketolase: P8625_04755, P8625_05155.
8) D-Erythrose 4-phosphate + Glycerone phosphate => Sedoheptulose 1,7-bisphosphate. Sedoheptulose 1,7-bisphosphate <=> Glycerone phosphate + D-Erythrose 4-phosphate (R01829, EC 4.1.2.13). Catalysed by fructose-bisphosphate aldolase, class II: fbaA.
9) From the product of step 7: D-Erythrose 4-phosphate + D-Fructose 6-phosphate => Sedoheptulose 7-phosphate + D-Glyceraldehyde 3-phosphate. Sedoheptulose 7-phosphate + D-Glyceraldehyde 3-phosphate <=> D-Erythrose 4-phosphate + D-Fructose 6-phosphate (R08575, EC 2.2.1.2). Catalysed by transaldolase: fsa (P8625_06120).
10) From the product of step 8: Sedoheptulose 1,7-bisphosphate => Sedoheptulose 7-phosphate. Reaction R01845.
11) Sedoheptulose 7-phosphate + D-Glyceraldehyde 3-phosphate <=> D-Ribose 5-phosphate + D-Xylulose 5-phosphate (R01641, EC 2.2.1.1). Catalysed by transketolase: P8625_04755, P8625_05155.
12) D-Ribose 5-phosphate <=> D-Ribulose 5-phosphate (R01056, EC 5.3.1.6). Catalysed by ribose 5-phosphate isomerase B: rpiB (P8625_11045).
13) From the product of step 11: D-Xylulose 5-phosphate => D-Ribulose 5-phosphate. D-Ribulose 5-phosphate <=> D-Xylulose 5-phosphate (R01529, EC 5.1.3.1). Catalysed by ribulose-phosphate 3-epimerase: rpe (P8625_14800).
14) D-Ribulose 5-phosphate => D-Ribulose 1,5-bisphosphate. Reaction R01523.

[Further reactions]
Oxaloacetate => Phosphoenolpyruvate. ATP + Oxaloacetate <=> ADP + Phosphoenolpyruvate + CO2 (R00341, EC 4.1.1.49). Catalysed by phosphoenolpyruvate carboxykinase (ATP): pckA (P8625_10930), pckA (P8625_13265).
(S)-Malate <=> Pyruvate + CO2. (S)-Malate + NADP+ <=> Pyruvate + CO2 + NADPH + H+ (R00216, EC 1.1.1.40). Catalysed by malate dehydrogenase (oxaloacetate-decarboxylating)(NADP+): P8625_09945.

[Modules complete in this genome]
CAM (Crassulacean acid metabolism), dark (M00168)
